Organism: Phyllostachys edulis

Inferred computationally, by protein orthology, from the curated rice pathway; names of forms and residue numbers follow that pathway's proteins.

Steps in order:

Step 1. aspartate kinase
Inputs: L-Asp + ATP
Outputs: L-aspartyl-4-phosphate + ADP
Location: cytosol
Catalyst: aspartate kinase, aspartate kinase activity (EC 2.7.2.4)
Where:
  L-Asp = L-aspartate(1-)
  L-aspartyl-4-phosphate = 4-phospho-L-aspartic acid
  aspartate kinase = any of Homologues of aspartokinase (LOC_OS03G63330.1), PH01000636G0320
  Homologues of aspartokinase (LOC_OS03G63330.1) = any of PH01002160G0190, PH01000096G0380, PH01000903G0060
Next: step 2
Leads on, in another pathway, to: aspartate-semialdehyde dehydrogenase plastidic

Step 2. aspartate-semialdehyde dehydrogenase
Inputs: L-aspartyl-4-phosphate + NADPH + H+
Outputs: L-aspartate-semialdehyde + NADP+ + Pi
Location: cytosol
Catalyst: aspartate-semialdehyde dehydrogenase, aspartate-semialdehyde dehydrogenase (NADP+) activity (EC 1.2.1.11)
Where:
  L-aspartate-semialdehyde = L-aspartic 4-semialdehyde
  aspartate-semialdehyde dehydrogenase = any of Homologues of semialdehyde dehydrogenase (LOC_OS03G42110.1), Homologues of semialdehyde dehydrogenase (LOC_OS03G55280.1)
  Homologues of semialdehyde dehydrogenase (LOC_OS03G42110.1) = any of PH01001332G0120, PH01002321G0210
  Homologues of semialdehyde dehydrogenase (LOC_OS03G55280.1) = any of PH01001477G0270, PH01001042G0430
Next: step 3
Leads on, in another pathway, to: homoserine dehydrogenase

Step 3. dihydrodipicolinate synthase
Inputs: L-aspartate-semialdehyde + PYR
Outputs: L-2,3-dihydrodipicolinate + 2 H2O
Location: cytosol
Catalyst: Homologues of dihydrodipicolinate synthase (LOC_OS04G48540.1), 4-hydroxy-tetrahydrodipicolinate synthase activity (EC 4.3.3.7)
Where:
  PYR = pyruvate
  L-2,3-dihydrodipicolinate = (S)-2,3-dihydrodipicolinic acid
  Homologues of dihydrodipicolinate synthase (LOC_OS04G48540.1) = any of PH01000249G0140, PH01000364G0200
Next: step 4
Leads on, in another pathway, to: dihydrodipicolinate reductase plastidic

Step 4. dihydrodipicolinate reductase
Inputs: L-2,3-dihydrodipicolinate + NAD(P)H + H+
Outputs: tetrahydrodipicolinate + NAD(P)+
Location: cytosol
Catalyst: dihydrodipicolinate reductase, 4-hydroxy-tetrahydrodipicolinate reductase activity (EC 1.17.1.8)
Where:
  NAD(P)H = any of NADH, NADPH
  tetrahydrodipicolinate = (S)-2,3,4,5-tetrahydrodipicolinate(2-)
  NAD(P)+ = any of NAD+, NADP+
  dihydrodipicolinate reductase = any of PH01000017G1110, Homologues of semialdehyde dehydrogenase (LOC_OS03G42110.1), PH01002886G0080, Homologues of uncharacterized protein ycf39 (LOC_OS08G44000.1), Homologues of glyceraldehyde-3-phosphate dehydrogenase (LOC_OS04G40950.1), Homologues of glyceraldehyde-3-phosphate dehydrogenase (LOC_OS08G03290.1)
  Homologues of uncharacterized protein ycf39 (LOC_OS08G44000.1) = any of PH01002106G0130, PH01001710G0260
  Homologues of glyceraldehyde-3-phosphate dehydrogenase (LOC_OS04G40950.1) = any of PH01003320G0070, PH01000095G0830, PH01000003G0060, PH01000947G0180, PH01000755G0060, PH01003425G0070, PH01000432G0330
  Homologues of glyceraldehyde-3-phosphate dehydrogenase (LOC_OS08G03290.1) = any of PH01003320G0070, PH01000095G0830, PH01000003G0060, PH01000947G0180, PH01000755G0060, PH01003425G0070, PH01000432G0330
Leads on, in another pathway, to: diaminopimelate aminotransferase plastidic

Step 5. diaminopimelate epimerase
Inputs: L,L-diaminopimelate
Outputs: meso-diaminopimelate
Location: cytosol
Catalyst: PH01000570G0430, diaminopimelate epimerase activity (EC 5.1.1.7)
Where:
  L,L-diaminopimelate = LL-2,6-diaminopimelic acid
  meso-diaminopimelate = meso-2,6-diaminopimelic acid
Next: step 6
Leads on, in another pathway, to: diaminopimelate decarboxylase plastidic

Step 6. diaminopimelate decarboxylase
Inputs: meso-diaminopimelate
Outputs: CO2 + L-Lys
Location: cytosol
Catalyst: Homologues of pyridoxal-dependent decarboxylase protein (LOC_OS02G24354.1), diaminopimelate decarboxylase activity (EC 4.1.1.20)
Where:
  L-Lys = L-lysinium(1+)
  Homologues of pyridoxal-dependent decarboxylase protein (LOC_OS02G24354.1) = any of PH01005759G0010, PH01005544G0060, PH01000703G0260, PH01001468G0240

Genes (26): PH01000003G0060, PH01000017G1110, PH01000095G0830, PH01000096G0380, PH01000249G0140, PH01000364G0200, PH01000432G0330, PH01000570G0430, PH01000636G0320, PH01000703G0260, PH01000755G0060, PH01000903G0060, PH01000947G0180, PH01001042G0430, PH01001332G0120, PH01001468G0240, PH01001477G0270, PH01001710G0260, PH01002106G0130, PH01002160G0190, PH01002321G0210, PH01002886G0080, PH01003320G0070, PH01003425G0070, PH01005544G0060, PH01005759G0010

Name of the pathway: Lysine biosynthesis I
Plant Reactome R-PED-1119273; GO: obsolete L-lysine biosynthetic process via diaminopimelate and N-succinyl-2-amino-6-ketopimelate (GO:0033359)

Parent pathway: Amino acid biosynthesis